L-arginine biosynthesis in Thalassotalea agarivorans

Class: Amino-acid biosynthesis. Proteins placed by automatic annotation (unreviewed entries).

Sub-pathway: N(2)-acetyl-L-ornithine from L-glutamate
Step 2 of 4: acetylglutamate kinase (EC 2.7.2.8). Genes: argB (SAMN05660429_01186, A0A1I0CFM9)
  N-acetyl-L-glutamate + ATP = N-acetyl-L-glutamyl 5-phosphate + ADP [RHEA:14629]
Step 3 of 4: N-acetyl-gamma-glutamyl-phosphate reductase (EC 1.2.1.38). Genes: argC (SAMN05660429_01187, A0A1I0CFQ8)
  N-acetyl-L-glutamate 5-semialdehyde + phosphate + NADP(+) = N-acetyl-L-glutamyl 5-phosphate + NADPH + H(+) [RHEA:21588]
Step 4 of 4: acetylornithine transaminase (EC 2.6.1.11). Genes: argD (SAMN05660429_02644, A0A1I0H1Q7)
  N(2)-acetyl-L-ornithine + 2-oxoglutarate = N-acetyl-L-glutamate 5-semialdehyde + L-glutamate [RHEA:18049]

Sub-pathway: carbamoyl phosphate from bicarbonate
Step 1 of 1: carbamoyl-phosphate synthase (glutamine-hydrolyzing) (EC 6.3.5.5). Genes: carA (SAMN05660429_02168, A0A1I0FK91)
  hydrogencarbonate + L-glutamine + 2 ATP + H2O = carbamoyl phosphate + L-glutamate + 2 ADP + phosphate + 2 H(+) [RHEA:18633]
  L-glutamine + H2O = L-glutamate + NH4(+) [RHEA:15889]
Step 1 of 1: carbamoyl-phosphate synthase (glutamine-hydrolyzing) (EC 6.3.5.5); carbamoyl-phosphate synthase (ammonia) (EC 6.3.4.16). Genes: carB (SAMN05660429_02169, A0A1I0FJQ6)
  hydrogencarbonate + L-glutamine + 2 ATP + H2O = carbamoyl phosphate + L-glutamate + 2 ADP + phosphate + 2 H(+) [RHEA:18633]
  hydrogencarbonate + NH4(+) + 2 ATP = carbamoyl phosphate + 2 ADP + phosphate + 2 H(+) [RHEA:18029]

Sub-pathway: L-arginine from L-ornithine and carbamoyl phosphate
Step 2 of 3: argininosuccinate synthase (EC 6.3.4.5). Genes: argG (SAMN05660429_01184, A0A1I0CFR3)
  L-citrulline + L-aspartate + ATP = 2-(N(omega)-L-arginino)succinate + AMP + diphosphate + H(+) [RHEA:10932]
Step 3 of 3: argininosuccinate lyase (EC 4.3.2.1); amino-acid N-acetyltransferase (EC 2.3.1.1). Genes: argH (SAMN05660429_01183, A0A1I0CFG3)
  2-(N(omega)-L-arginino)succinate = fumarate + L-arginine [RHEA:24020]
  L-glutamate + acetyl-CoA = N-acetyl-L-glutamate + CoA + H(+) [RHEA:24292]

Not placed at a step:
Other members. Genes: argR (SAMN05660429_00082, A0A1H9Y596), argR (SAMN05660429_00170, A0A1H9YCU1)
